Glycerophospholipid metabolism in Aspergillus flavus (strain ATCC 200026 / FGSC A1120 / NRRL 3357 / JCM 12722 / SRRC 167)
Subsystem of Path2Models BMID000000140753, a genome-scale metabolic model of Aspergillus flavus (strain ATCC 200026 / FGSC A1120 / NRRL 3357 / JCM 12722 / SRRC 167). It holds 43 reactions and 37 genes.
The model assigns no subsystems; reactions are grouped by the KEGG pathway of their KEGG reaction, so a group may be only a fragment of its pathway. Arrows are two-way because the pipeline did not curate directions.

reaction | equation | compartment | EC | gene rule | PMID
MNXR58187_i: CDP-diacylglycerol:L-serine 3-phosphatidyltransferase | H(+) + CMP + 3-sn-phosphatidyl-L-serine <=> a CDP-diacylglycerol + L-serine | intracellular | 2.7.8.8 | AFLA_052530 | -
MNXR8432_i: CDP-diacylglycerol:myo-inositol 3-phosphatidyltransferase | H(+) + CMP + a 1-phosphatidyl-1D-myo-inositol <=> myo-inositol + a CDP-diacylglycerol | intracellular | 2.7.8.11 | AFLA_028040 or AFLA_083630 | -
MNXR5890_i: CTP:phosphatidate cytidyltransferase | H(+) + diphosphate(3-) + a CDP-diacylglycerol <=> H(+) + a 1,2-diacylglycerol-3-phosphate + CTP(3-) | intracellular | 2.7.7.41 | AFLA_022000 | -
MNXR4097_i: 1,2-diacyl-sn-glycerol 3-phosphate phosphohydrolase | 1,2-diacyl-sn-glycerol + phosphate <=> a 1,2-diacylglycerol-3-phosphate + H2O | intracellular | 3.1.3.4, 3.1.3.81 | AFLA_033350 or AFLA_020560 | -
MNXR7806_i: acyl-CoA:1-acyl-sn-glycerol-3-phosphate 2-O-acyltransferase | a 1,2-diacylglycerol-3-phosphate + CoA <=> 1-acyl-sn-glycerol 3-phosphate + acyl-CoA | intracellular | 2.3.1.51 | AFLA_046420 or AFLA_055110 or AFLA_111240 | -
MNXR6027_i: acyl-CoA:sn-glycerol-3-phosphate 1-O-acyltransferase | CoA + 1-acyl-sn-glycerol 3-phosphate <=> acyl-CoA + sn-glycerol 3-phosphate(2-) | intracellular | 2.3.1.15 | AFLA_027370 or AFLA_062900 | -
MNXR7799_i: Acyl-CoA:glycerone-phosphate O-acyltransferase | CoA + 1-acylglycerone 3-phosphate <=> acyl-CoA + glycerone phosphate | intracellular | 2.3.1.42 | AFLA_027370 or AFLA_062900 | -
MNXR56278_i: Acyl-CoA:1-acyl-sn-glycero-3-phosphocholine O-acyltransferase | a 1,2-diacyl-sn-glycero-3-phosphocholine + CoA <=> acyl-CoA + 1-acylglycerophosphocholine | intracellular | 2.3.1.23, 2.3.1.51 | AFLA_055110 | -
MNXR59236_i: Phosphatidylcholine 2-acylhydrolase | H(+) + fatty acid anion + 1-acylglycerophosphocholine <=> H(+) + a 1,2-diacyl-sn-glycero-3-phosphocholine + H2O | intracellular | 3.1.1.4 | AFLA_111240 or AFLA_134830 | -
MNXR26277_i: Phosphatidylcholine cholinephosphohydrolase | H(+) + choline phosphate + 1,2-diacyl-sn-glycerol <=> a 1,2-diacyl-sn-glycero-3-phosphocholine + H2O | intracellular | 3.1.4.3 | AFLA_011560 or AFLA_013680 | -
MNXR25497_i: Phosphatidylcholine phosphatidohydrolase | H(+) + a 1,2-diacylglycerol-3-phosphate + choline <=> a 1,2-diacyl-sn-glycero-3-phosphocholine + H2O | intracellular | 3.1.4.4 | AFLA_003220 or AFLA_076640 or AFLA_103750 | -
MNXR35594_i: S-Adenosyl-L-methionine:phosphatidyl-N-dimethylethanolamine N-methyltransferase | H(+) + a 1,2-diacyl-sn-glycero-3-phosphocholine + S-adenosyl-L-homocysteine <=> S-adenosyl-L-methionine + phosphatidyl-N,N-dimethylethanolamine | intracellular | 2.1.1.16, 2.1.1.71 | AFLA_088550 | -
MNXR48573_i: S-Adenosyl-L-methionine:phosphatidyl-N-methylethanolamine N-methyltransferase | H(+) + S-adenosyl-L-homocysteine + phosphatidyl-N,N-dimethylethanolamine <=> S-adenosyl-L-methionine + phosphatidyl-N-methylethanolamine | intracellular | 2.1.1.16, 2.1.1.71 | AFLA_088550 | -
MNXR56801_i: S-Adenosyl-L-methionine:phosphatidylethanolamine N-methyltransferase | H(+) + S-adenosyl-L-homocysteine + phosphatidyl-N-methylethanolamine <=> S-adenosyl-L-methionine + sn-glycero-3-phosphoethanolamine zwitterion | intracellular | 2.1.1.17 | AFLA_014850 | -
MNXR22077_i: S-adenosyl-L-methionine:1,2-diacyl-sn-glycerol 3-amino-3-carboxypropyltransferase | H(+) + a diacylglycerolhomoserine + 5'-S-methyl-5'-thioadenosine <=> S-adenosyl-L-methionine + 1,2-diacyl-sn-glycerol | intracellular | - | AFLA_133820 | -
MNXR59313_i: Phosphatidylglycerol cholinephosphohydrolase | H2O + sn-glycerol 3-phosphate(2-) <=> H(+) + 1,2-diacyl-sn-glycerol + sn-glycerol 3-phosphate(2-) | intracellular | 3.1.4.3 | AFLA_011560 or AFLA_013680 | -
MNXR56065_i: Phosphatidylethanolamine ethanolaminephosphohydrolase | H2O + sn-glycero-3-phosphoethanolamine zwitterion <=> phosphoethanolamine + 1,2-diacyl-sn-glycerol | intracellular | 3.1.4.3 | AFLA_011560 or AFLA_013680 | -
MNXR61271_i: CTP:1,2-diacyl-sn-glycerol 3-phosphotransferase | H(+) + a 1,2-diacylglycerol-3-phosphate + CDP <=> 1,2-diacyl-sn-glycerol + CTP(3-) | intracellular | 2.7.1.174 | AFLA_020560 or AFLA_033350 | -
MNXR1417_i: ATP:1,2-diacylglycerol 3-phosphotransferase | H(+) + a 1,2-diacylglycerol-3-phosphate + ADP <=> ATP + 1,2-diacyl-sn-glycerol | intracellular | 2.7.1.107 | AFLA_020560 or AFLA_033350 | -
MNXR1143_i: CTP:choline-phosphate cytidylyltransferase | H(+) + choline phosphate + CTP(3-) <=> H(+) + diphosphate(3-) + CDP-choline(1-) | intracellular | 2.7.7.15 | AFLA_088300 | -
MNXR4163_i: CTP:ethanolamine-phosphate cytidylyltransferase | H(+) + diphosphate(3-) + CDP-ethanolamine(1-) <=> H(+) + phosphoethanolamine + CTP(3-) | intracellular | 2.7.7.14 | AFLA_114050 | -
MNXR1922_i: ATP:ethanolamine O-phosphotransferase | H(+) + phosphoethanolamine + ADP <=> ethanolamine + ATP | intracellular | 2.7.1.82 | AFLA_068180 | -
MNXR56087_i: Phosphatidylethanolamine phosphatidohydrolase | H2O + sn-glycero-3-phosphoethanolamine zwitterion <=> a 1,2-diacylglycerol-3-phosphate + ethanolamine | intracellular | 3.1.4.4 | AFLA_003220 or AFLA_076640 or AFLA_103750 | -
MNXR2803_i: sn-Glycero-3-phosphoethanolamine glycerophosphohydrolase | H2O + sn-glycero-3-phosphoethanolamine zwitterion <=> H(+) + ethanolamine + sn-glycerol 3-phosphate(2-) | intracellular | 3.1.4.2, 3.1.4.46 | AFLA_065230 | -
MNXR57369_i: L-1-phosphatidylethanolamine:L-serine phosphatidyltransferase | ethanolamine + 3-sn-phosphatidyl-L-serine <=> sn-glycero-3-phosphoethanolamine zwitterion + L-serine | intracellular | 2.7.8.29 | AFLA_019870 or AFLA_070850 or AFLA_083660 | -
MNXR56216_i: Phosphatidylethanolamine 2-acylhydrolase | H2O + sn-glycero-3-phosphoethanolamine zwitterion <=> H(+) + fatty acid anion + 1-acyl-sn-glycero-3-phosphoethanolamine | intracellular | 3.1.1.4 | AFLA_111240 or AFLA_134830 | -
MNXR56242_i: 1-Acyl-sn-glycero-3-phosphoethanolamine aldehydohydrolase | H2O + 1-acyl-sn-glycero-3-phosphoethanolamine <=> H(+) + sn-glycero-3-phosphoethanolamine zwitterion + fatty acid anion | intracellular | 3.1.1.5 | AFLA_019310 or AFLA_059410 or AFLA_110960 | -
MNXR54747_i: 1-Acyl-sn-glycero-3-phosphocholine acylhydrolase | H2O + 1-acylglycerophosphocholine <=> L-alpha-glycerophosphocholine + fatty acid anion | intracellular | 3.1.1.4, 3.1.1.5 | AFLA_019310 or AFLA_059410 or AFLA_110960 | -
MNXR61018_i: cardiolipin acylhydrolase | H2O + a cardiolipin <=> H(+) + a monolysocardiolipin + fatty acid anion | intracellular | 3.1.1.- | AFLA_028580 | -
MNXR2802_i: sn-Glycero-3-phosphocholine glycerophosphohydrolase | H2O + L-alpha-glycerophosphocholine <=> H(+) + sn-glycerol 3-phosphate(2-) + choline | intracellular | 3.1.4.2, 3.1.4.46 | AFLA_065230 | -
MNXR1153_i: ATP:choline phosphotransferase | H(+) + choline phosphate + ADP <=> ATP + choline | intracellular | 2.7.1.32 | AFLA_083430 | -
MNXR1142_i: Phosphocholine phosphohydrolase | H2O + choline phosphate <=> phosphate + choline | intracellular | 2.7.7.15, 3.1.3.75 | AFLA_083430 | -
MNXR2438_i: sn-Glycerol-3-phosphate:NAD+ 2-oxidoreductase | H(+) + NADH(2-) + glycerone phosphate <=> sn-glycerol 3-phosphate(2-) + NAD(+) | intracellular | 1.1.1.261, 1.1.1.8, 1.1.1.94 | AFLA_046760 or AFLA_081330 | -
MNXR55514_i: sn-Glycerol-3-phosphate:(acceptor) 2-oxidoreductase | H(+) + sn-glycerol 3-phosphate(2-) + FAD <=> H(+) + FADH2 + glycerone phosphate | intracellular | 1.1.5.3, 1.1.99.5 | AFLA_088810 | -
MNXR1099_i: CDP-diacylglycerol:sn-glycerol-3-phosphate 3-phosphatidyltransferase | H(+) + CMP + 3-(3-sn-phosphatidyl)-sn-glycerol 1-phosphate <=> a CDP-diacylglycerol + sn-glycerol 3-phosphate(2-) | intracellular | 2.7.8.5 | AFLA_056490 | -
MNXR59314_i: CDP-diacylglycerol:phosphatidylglycerol 3-phosphatidyltransferase | H(+) + CMP + a cardiolipin <=> a CDP-diacylglycerol + sn-glycerol 3-phosphate(2-) | intracellular | 2.7.8.-, 2.7.8.5 | AFLA_055620 | -
MNXR56282_i: R07390 | alditol + a cardiolipin <=> 2 sn-glycerol 3-phosphate(2-) | intracellular | 2.7.8.- | AFLA_055620 | -
MNXR61016_i: acyl-CoA:1-acyl-sn-glycero-3-phosphoglycerol O-acyltransferase | CoA + sn-glycerol 3-phosphate(2-) <=> acyl-CoA + 1-acyl-sn-glycero-3-phosphoglycerol | intracellular | 2.3.1.-, 2.3.1.51 | AFLA_055110 | -
MNXR56385_i: Acyl-CoA:1-acyl-sn-glycero-3-phosphoethanolamine O-acyltransferase | CoA + sn-glycero-3-phosphoethanolamine zwitterion <=> acyl-CoA + 1-acyl-sn-glycero-3-phosphoethanolamine | intracellular | 2.3.1.23, 2.3.1.51 | AFLA_055110 | -
MNXR61014_i: acyl-CoA:1-acyl-sn-glycero-3-phosphoinositol O-acyltransferase | CoA + a 1-phosphatidyl-1D-myo-inositol <=> acyl-CoA + 1-acylglycerophosphoinositol | intracellular | 2.3.1.-, 2.3.1.51 | AFLA_055110 | -
MNXR61015_i: acyl-CoA:1-acyl-sn-glycero-3-phosphoserine O-acyltransferase | CoA + 3-sn-phosphatidyl-L-serine <=> 1-acyl-sn-glycero-3-phosphoserine + acyl-CoA | intracellular | 2.3.1.-, 2.3.1.51 | AFLA_055110 | -
MNXR56304_i: Phsophatidyl-L-serine carboxy-lyase | H(+) + 3-sn-phosphatidyl-L-serine <=> CO(2) + sn-glycero-3-phosphoethanolamine zwitterion | intracellular | 4.1.1.65 | AFLA_019870 or AFLA_070850 or AFLA_083660 | -
MNXR22078_i: S-adenosylmethionine:diacylglycerylhomoserine N-methyltransferase (diacylglyceryl-N,N,N-trimethylhomoserine-forming) | 3 H(+) + a diacylglyceryl-N,N,N-trimethylhomoserine + 3 S-adenosyl-L-homocysteine <=> a diacylglycerolhomoserine + 3 S-adenosyl-L-methionine | intracellular | - | AFLA_133820 | -